One subsystem of EMBL GEMs Lactobacillus capillatus DSM 19910, a genome-scale metabolic model of Lactobacillus capillatus DSM 19910: 5 reactions and 6 genes.
The model file names no subsystems; reactions are grouped by the subsystem or pathway that their identifiers have in BiGG, VMH, KEGG or MetaCyc, so a group may be only a fragment of its pathway.

1. Alanine racemase, EC 5.1.1.1
   L-Alanine ⇌ D-Alanine  (cytosol)
   Genes: WP_057743621.1

2. L-asparaginase, EC 3.5.1.38
   L-Asparagine + H2O → L-Aspartate + Ammonium  (cytosol)
   Genes: WP_057741637.1

3. Asparagine synthase (glutamine-hydrolysing), EC 6.3.5.4
   L-Aspartate + ATP + L-Glutamine + H2O → AMP + L-Asparagine + L-Glutamate + H+ + Diphosphate  (cytosol)
   Genes: WP_057742033.1 or WP_057745006.1

4. Aspartate transaminase, EC 2.6.1.1
   2-Oxoglutarate + L-Aspartate ⇌ L-Glutamate + Oxaloacetate  (cytosol)
   Genes: WP_057746549.1

5. L-aspartase, EC 4.3.1.1
   L-Aspartate → Fumarate + Ammonium  (cytosol)
   Genes: WP_057743711.1

Genes: WP_057743621.1, WP_057741637.1, WP_057742033.1, WP_057745006.1, WP_057743711.1, WP_057746549.1

Subsystem: Alanine and Aspartate Metabolism